Peptidoglycan biosynthesis in Paraclostridium tenue
Subsystem of 1737.6 (emmamglass/ProbioticsAndWomensHealth), a genome-scale metabolic model of Paraclostridium tenue. It holds 6 reactions and 9 genes.
The model file names no subsystems; reactions are grouped by the subsystem or pathway that their identifiers have in BiGG, VMH, KEGG or MetaCyc, so a group may be only a fragment of its pathway.
The model names genes by KEGG entries, such as psor:RSJ16_15025. These are probably homologs, not this organism's own genes.

1. Udp-N-Acetylmuramoyl-L-Alanyl-D-Glutamyl-L-Lysine:Alanyl-D-Alanine Ligase (Adp-Forming) (rxn03140_c), EC 6.3.2.10
   UDP-N-acetylmuramoyl-L-alanyl-D-glutamyl-L-lysine + ATP + Ala-Ala <-> UDP-N-acetylmuramoyl-L-alanyl-D-glutamyl-L-lysyl-D-alanyl-D-alanine + ADP + Phosphate + H+  (cytosol)
   Genes: psor:RSJ16_15025 or slac:SKTS_14590 or hmo:HM1_1592 or halk:CUU95_12670

2. Undecaprenyl-diphosphate phosphohydrolase (rxn03901_c), EC 3.6.1.27
   Bactoprenyl diphosphate + H2O -> Phosphate + 2 H+ + Undecaprenylphosphate  (cytosol)
   Genes: psor:RSJ16_03575 or psor:RSJ16_04415

3. Udpmurac(Oyl-L-Ala-D-Gamma-Glu-L-Lys-D-Ala-D-Ala):Undecaprenyl-Phosphate Phospho-N-Acetylmuramoyl-Pentapeptide-Transferase (rxn03903_c), EC 2.7.8.13
   UDPMurAc(oyl-L-Ala-D-gamma-Glu-L-Lys-D-Ala-D-Ala) + Undecaprenylphosphate <-> MurAc(oyl-L-Ala-D-gamma-Glu-L-Lys-D-Ala-D-Ala)-diphospho- undecaprenol + UMP  (cytosol)
   Genes: psor:RSJ16_15020

4. Udp-N-Acetylmuramoyl-L-Alanyl-Gamma-D-Glutamyl-Meso-2,6-Diaminopimeloyl-D-Alanyl-D-Alanine:Undecaprenyl-Phosphate Phospho-N-Acetylmuramoyl-Pentapeptide-Transferase (rxn03904_c), EC 2.7.8.13
   Undecaprenylphosphate + UDP-N-acetylmuramoyl-L-alanyl-D-glutamyl-6-carboxy-L-lysyl-D-alanyl- D-alanine <-> Undecaprenyl-diphospho-N-acetylmuramoyl-L-alanyl-D-glutamyl-meso-2-6-diaminopimeloyl-D-alanyl-D-alanine + UMP  (cytosol)
   Genes: psor:RSJ16_15020

5. Udp-N-Acetyl-D-Glucosamine:Undecaprenyl-Diphospho-N-Acetylmuramoyl-L-Alanyl-Gamma-D-Glutamyl-Meso-2,6-Diaminopimeloyl-D-Alanyl-D-Alanine 4-Beta-N-Acetylglucosaminlytransferase (rxn03408_c), EC 2.4.1.227
   Undecaprenyl-diphospho-N-acetylmuramoyl-L-alanyl-D-glutamyl-meso-2-6-diaminopimeloyl-D-alanyl-D-alanine + UDP-N-acetylglucosamine <-> Undecaprenyl-diphospho-N-acetylmuramoyl--N-acetylglucosamine-L-ala-D-glu-meso-2-6-diaminopimeloyl-D-ala-D-ala + UDP  (cytosol)
   Genes: psor:RSJ16_15005 or lxy:O159_16300

6. Udp-N-Acetyl-D-Glucosamine:N-Acetyl-Alpha-D-Muramyl(Oyl-L-Ala-Gamma-D-Glu-L-Lys-D-Ala-D-Ala)-Diphosphoundecaprenol 4-Beta-N-Acetylglucosaminlytransferase (rxn03933_c), EC 2.4.1.227
   UDP-N-acetylglucosamine + MurAc(oyl-L-Ala-D-gamma-Glu-L-Lys-D-Ala-D-Ala)-diphospho- undecaprenol <-> Undecaprenyl-diphospho-N-acetylmuramoyl-(N-acetylglucosamine)-L-alanyl-gamma-D-glutamyl-L-lysyl-D-alanyl-D-alanine + UDP  (cytosol)
   Genes: psor:RSJ16_15005 or lxy:O159_16300

Genes: psor:RSJ16_15025, slac:SKTS_14590, hmo:HM1_1592, halk:CUU95_12670, psor:RSJ16_15020, psor:RSJ16_15005, lxy:O159_16300, psor:RSJ16_03575, psor:RSJ16_04415